Glycine, serine and threonine metabolism - Histoplasma mississippiense
KEGG pathway aje00260
Organism: Histoplasma mississippiense (Eukaryotes > Fungi > Ascomycetes > Eurotiomycetes)
Genes are placed on KEGG's reference pathway by orthology. The organism may not use every step.
Class: Metabolism > Amino acid metabolism

Serine is derived from 3-phospho-D-glycerate, an intermediate of glycolysis, and glycine is derived from serine. Threonine is an essential amino acid, which animals cannot synthesize. In bacteria and plants, threonine is derived from aspartate.

## Serine biosynthesis, glycerate-3P => serine (module M00020, complete in this genome)
(1) 3-Phospho-D-glycerate <=> 3-Phosphonooxypyruvate. 3-Phospho-D-glycerate + NAD+ <=> 3-Phosphonooxypyruvate + NADH + H+ (R01513, EC 1.1.1.95). Catalysed by D-3-phosphoglycerate dehydrogenase / 2-oxoglutarate reductase: HCAG_03111, HCAG_09020.
(2) 3-Phosphonooxypyruvate <=> O-Phospho-L-serine. O-Phospho-L-serine + 2-Oxoglutarate <=> 3-Phosphonooxypyruvate + L-Glutamate (R04173, EC 2.6.1.52). Catalysed by phosphoserine aminotransferase: HCAG_06856.
(3) O-Phospho-L-serine => L-Serine. O-Phospho-L-serine + H2O <=> L-Serine + Orthophosphate (R00582, EC 3.1.3.3). Catalysed by phosphoserine phosphatase: HCAG_02122.

## Glycine cleavage system (module M00621, complete in this genome)
(1) Glycine + Lipoylprotein <=> [Protein]-S8-aminomethyldihydrolipoyllysine + CO2 (R03425, EC 1.4.4.2). Catalysed by glycine cleavage system P protein (glycine dehydrogenase): HCAG_07571.
(2) [Protein]-S8-aminomethyldihydrolipoyllysine + Tetrahydrofolate <=> Dihydrolipoylprotein + 5,10-Methylenetetrahydrofolate + Ammonia (R04125, EC 2.1.2.10). Catalysed by glycine cleavage system T protein (aminomethyltransferase): HCAG_02125.
(3) Dihydrolipoylprotein => Lipoylprotein. Dihydrolipoylprotein + NAD+ <=> Lipoylprotein + NADH + H+ (R03815, EC 1.8.1.4). Catalysed by dihydrolipoyl dehydrogenase: HCAG_08825.
(4) From the substrate of step 2: Glycine + Tetrahydrofolate => Ammonia + 5,10-Methylenetetrahydrofolate. Glycine + Tetrahydrofolate + NAD+ <=> 5,10-Methylenetetrahydrofolate + Ammonia + CO2 + NADH + H+ (R01221, EC 1.4.1.27). Catalysed by glycine cleavage system P protein (glycine dehydrogenase): HCAG_07571; dihydrolipoyl dehydrogenase: HCAG_08825; glycine cleavage system T protein (aminomethyltransferase): HCAG_02125; glycine cleavage system H protein: HCAG_03455.

## Cysteine biosynthesis, homocysteine + serine => cysteine (module M00338, complete in this genome)
(1) L-Serine + L-Homocysteine => L-Cystathionine. L-Serine + L-Homocysteine <=> L-Cystathionine + H2O (R01290, EC 4.2.1.22). Catalysed by cystathionine beta-synthase: HCAG_07434.
(2) L-Cystathionine <=> L-Cysteine. L-Cystathionine + H2O <=> L-Cysteine + Ammonia + 2-Oxobutanoate (R01001, EC 4.4.1.1). Catalysed by cystathionine gamma-lyase: HCAG_02710.

## Threonine biosynthesis, aspartate => homoserine => threonine (module M00018, partly present)
(1) L-Aspartate => 4-Phospho-L-aspartate. ATP + L-Aspartate <=> ADP + 4-Phospho-L-aspartate (R00480, EC 2.7.2.4). Catalysed by aspartate kinase: HCAG_03101.
(2) 4-Phospho-L-aspartate => L-Aspartate 4-semialdehyde. L-Aspartate 4-semialdehyde + Orthophosphate + NADP+ <=> 4-Phospho-L-aspartate + NADPH + H+ (R02291, EC 1.2.1.11). Catalysed by aspartate-semialdehyde dehydrogenase: HCAG_02124.
(3) L-Aspartate 4-semialdehyde <=> L-Homoserine. L-Homoserine + NAD+ <=> L-Aspartate 4-semialdehyde + NADH + H+ (R01773, EC 1.1.1.3). Catalysed by homoserine dehydrogenase: HCAG_00014. Alternatively: L-Homoserine + NADP+ <=> L-Aspartate 4-semialdehyde + NADPH + H+ (R01775, EC 1.1.1.3). Catalysed by homoserine dehydrogenase: HCAG_00014.
(4) L-Homoserine => O-Phospho-L-homoserine. Reaction R01771. No gene is listed for this step.
(5) O-Phospho-L-homoserine => L-Threonine. O-Phospho-L-homoserine + H2O <=> L-Threonine + Orthophosphate (R01466, EC 4.2.3.1). Catalysed by threonine synthase: HCAG_00793.

## Betaine degradation, bacteria, betaine => pyruvate (module M00975, partly present)
(1) Betaine => N,N-Dimethylglycine. Reaction R13016. No gene is listed for this step.
(2) N,N-Dimethylglycine => Sarcosine. Reaction R01564 or R01565 or R13028. No gene is listed for this step.
(3) Sarcosine => Glycine. Sarcosine + H2O + Oxygen <=> Glycine + Formaldehyde + Hydrogen peroxide (R00610, EC 1.5.3.1). Catalysed by sarcosine oxidase / L-pipecolate oxidase: HCAG_00081, HCAG_06297.
(4) Glycine <=> L-Serine. 5,10-Methylenetetrahydrofolate + Glycine + H2O <=> Tetrahydrofolate + L-Serine (R00945, EC 2.1.2.1). Catalysed by glycine hydroxymethyltransferase: HCAG_05408, HCAG_07418.
(5) L-Serine => Pyruvate. L-Serine <=> Pyruvate + Ammonia (R00220, EC 4.3.1.17, 4.3.1.19). Catalysed by threonine dehydratase: HCAG_06253, HCAG_08889; L-serine/L-threonine ammonia-lyase: HCAG_04242.

## Further reactions
* Betaine aldehyde => Betaine. Betaine aldehyde + NAD+ + H2O <=> Betaine + NADH + 2 H+ (R02565, EC 1.2.1.8). Catalysed by betaine-aldehyde dehydrogenase: HCAG_08153.
* Betaine aldehyde => Betaine. Betaine aldehyde + NADP+ + H2O <=> Betaine + NADPH + 2 H+ (R02566, EC 1.2.1.8). Catalysed by betaine-aldehyde dehydrogenase: HCAG_08153.
* L-Threonine <=> Glycine. L-Threonine <=> Glycine + Acetaldehyde (R00751, EC 4.1.2.48). Catalysed by threonine aldolase: HCAG_04514, HCAG_07205, HCAG_08470.
* Glycine => Glyoxylate. Glycine + H2O + Oxygen <=> Glyoxylate + Ammonia + Hydrogen peroxide (R00366, EC 1.4.3.3). Catalysed by D-amino-acid oxidase: HCAG_00881, HCAG_03187.
* Aminoacetone => Methylglyoxal. Aminoacetone + H2O + Oxygen <=> Methylglyoxal + Ammonia + Hydrogen peroxide (R02529, EC 1.4.3.21). Catalysed by primary-amine oxidase: HCAG_01864, HCAG_07191, HCAG_07301, HCAG_07466.
* Glycine <=> Glyoxylate. Glycine + 2-Oxoglutarate <=> Glyoxylate + L-Glutamate (R00372, EC 2.6.1.44). Catalysed by alanine-glyoxylate transaminase / serine-glyoxylate transaminase / serine-pyruvate transaminase: HCAG_06162.
* Glycine => 5-Aminolevulinate. Succinyl-CoA + Glycine <=> 5-Aminolevulinate + CoA + CO2 (R00830, EC 2.3.1.37). Catalysed by 5-aminolevulinate synthase: HCAG_01937.
* Glycine <=> L-Allothreonine. L-Allothreonine <=> Glycine + Acetaldehyde (R06171, EC 4.1.2.48). Catalysed by threonine aldolase: HCAG_04514, HCAG_07205, HCAG_08470.
* L-Allothreonine => L-2-Amino-3-oxobutanoic acid. L-Allothreonine + NADP+ <=> L-2-Amino-3-oxobutanoic acid + NADPH + H+ (R10851, EC 1.1.1.381). Catalysed by 3-hydroxy acid dehydrogenase / malonic semialdehyde reductase: HCAG_00889.
* L-Threonine => 2-Oxobutanoate. L-Threonine <=> 2-Oxobutanoate + Ammonia (R00996, EC 4.3.1.19). Catalysed by threonine dehydratase: HCAG_06253, HCAG_08889; L-serine/L-threonine ammonia-lyase: HCAG_04242.
* L-Serine <=> Hydroxypyruvate. L-Serine + Pyruvate <=> Hydroxypyruvate + L-Alanine (R00585, EC 2.6.1.51). Catalysed by alanine-glyoxylate transaminase / serine-glyoxylate transaminase / serine-pyruvate transaminase: HCAG_06162.
* L-Serine <=> Glycine. L-Serine + Glyoxylate <=> Hydroxypyruvate + Glycine (R00588, EC 2.6.1.45). Catalysed by alanine-glyoxylate transaminase / serine-glyoxylate transaminase / serine-pyruvate transaminase: HCAG_06162.
* D-Serine <=> Pyruvate. D-Serine <=> Pyruvate + Ammonia (R00221, EC 4.3.1.18). Catalysed by D-serine ammonia-lyase: HCAG_01715.
* L-Serine => L-Cysteine. L-Serine + Hydrogen sulfide <=> L-Cysteine + H2O (R00891, EC 4.2.1.22). Catalysed by cystathionine beta-synthase: HCAG_07434.
* L-Serine => Phosphatidylserine. CDP-diacylglycerol + L-Serine <=> CMP + Phosphatidylserine (R01800, EC 2.7.8.8). Catalysed by CDP-diacylglycerol---serine O-phosphatidyltransferase: HCAG_05314.
* L-Serine => L-Tryptophan. L-Serine + Indoleglycerol phosphate <=> L-Tryptophan + D-Glyceraldehyde 3-phosphate + H2O (R02722, EC 4.2.1.20). Catalysed by tryptophan synthase: HCAG_05953.
* D-Glycerate => 3-Phospho-D-glycerate. ATP + D-Glycerate <=> ADP + 3-Phospho-D-glycerate (R01514, EC 2.7.1.31). Catalysed by D-glycerate 3-kinase: HCAG_08038.
* D-Glycerate => 2-Phospho-D-glycerate. D-Glycerate + ATP <=> 2-Phospho-D-glycerate + ADP (R08572, EC 2.7.1.165). Catalysed by glycerate 2-kinase: HCAG_02620.
* 2-Phospho-D-glycerate <=> 3-Phospho-D-glycerate (R01518, EC 5.4.2.12). Catalysed by 2,3-bisphosphoglycerate-independent phosphoglycerate mutase: HCAG_05409.

## Modules complete in this genome
* Serine biosynthesis, glycerate-3P => serine (M00020)
* Cysteine biosynthesis, homocysteine + serine => cysteine (M00338)
* Glycine cleavage system (M00621)
